Clusters of the STRING functional association network
Organism: Helianthus annuus
Each line gives the genes, then the name.

A0A251RLY6, A0A251RM06, A0A251RQ18, A0A251S950, A0A251S9X9, A0A251SES8, A0A251SFJ6, A0A251SUH9, A0A251T124, A0A251T3X6, A0A251TAS1, A0A251TFR1, A0A251TQD1, A0A251TYA9, A0A251U0M3, A0A251UKM2, A0A251V1T2, A0A251V2A1, SAG18, A0A251VJF2 -> Mixed, incl. snRNA processing, and ESC/E(Z) complex
A0A251RM06, A0A251RQ18, A0A251S950, A0A251SES8, A0A251SFJ6, A0A251SUH9, A0A251T124, A0A251T3X6, A0A251TAS1, A0A251TFR1, A0A251TQD1, A0A251U0M3, A0A251V1T2, SAG18, A0A251VJF2 -> snRNA processing, and ESC/E(Z) complex
A0A251RQ18, A0A251S950, A0A251SES8, A0A251SUH9, A0A251T124, A0A251T3X6, A0A251TAS1, A0A251TQD1, A0A251V1T2, A0A251VJF2 -> Mixed, incl. Integrator complex, and Integrator complex subunit 3
A0A251RQ18, A0A251T124, A0A251T3X6, A0A251TQD1, A0A251VJF2 -> Integrator complex, and Integrator complex subunit 3
A0A251RKZ6, A0A251RQP4, A0A251RSC0, A0A251RUB9, A0A251RYU3, A0A251S445, A0A251SF45, A0A251SHH5, A0A251SHI6, A0A251SHJ3, A0A251SHJ9, A0A251SI45, A0A251SI46, A0A251SI97, A0A251SI98, A0A251SJ33, A0A251SKH0, A0A251SL70, A0A251SLD4, A0A251SST3, A0A251STI9, EGY1, A0A251SYI9, A0A251T295, RUS4, MAA3, A0A251TCK7, A0A251TQF5, A0A251TRB2, A0A251TRB4, A0A251TSF8, A0A251TWV8, A0A251U3W8, A0A251U4X7, A0A251U695, A0A251U8T6, A0A251UPM2, A0A251UQR0, A0A251V3E1, A0A251V508, A0A251V8E1, A0A251VAK2, A0A251VFM9, A0A251VHS2, A0A251VP62 -> Mixed, incl. Termination of RNA polymerase II transcription, and Probable metalloprotease EGY1-like
A0A251RKZ6, A0A251RSC0, A0A251SF45, A0A251SHJ3, A0A251SHJ9, A0A251SI45, A0A251SJ33, A0A251SKH0, A0A251SST3, A0A251STI9, EGY1, A0A251SYI9, A0A251TCK7, A0A251TQF5, A0A251TRB2, A0A251TRB4, A0A251TWV8, A0A251U3W8, A0A251U4X7, A0A251U8T6, A0A251UQR0, A0A251V508, A0A251VAK2, A0A251VHS2, A0A251VP62 -> Mixed, incl. Termination of RNA polymerase II transcription, and Probable metalloprotease EGY1-like
A0A251RKZ6, A0A251RSC0, A0A251SHJ9, A0A251SKH0, A0A251SST3, A0A251STI9, EGY1, A0A251SYI9, A0A251TCK7, A0A251TQF5, A0A251TRB2, A0A251TRB4, A0A251U3W8, A0A251U4X7, A0A251U8T6, A0A251UQR0, A0A251V508, A0A251VAK2, A0A251VHS2, A0A251VP62 -> Mixed, incl. Probable metalloprotease EGY1-like, and SPOC domain
A0A251RKZ6, A0A251RSC0, A0A251SHJ9, A0A251SKH0, A0A251STI9, EGY1, A0A251SYI9, A0A251TCK7, A0A251TQF5, A0A251U3W8, A0A251U8T6, A0A251UQR0, A0A251VAK2, A0A251VHS2, A0A251VP62 -> Mixed, incl. Probable metalloprotease EGY1-like, and SPOC domain
A0A251RSC0, A0A251SHJ9, A0A251SKH0, A0A251STI9, EGY1, A0A251U3W8, A0A251VAK2, A0A251VP62 -> Probable metalloprotease EGY1-like, and Chromodomain-helicase-DNA-binding protein 1-like
A0A251RUB9, A0A251RYU3, A0A251S445, A0A251SHH5, A0A251SHI6, A0A251SI46, A0A251SI97, A0A251SI98, A0A251SL70, A0A251SLD4, A0A251T295, RUS4, A0A251UPM2, A0A251V8E1, A0A251VFM9 -> Upf1-like, C-terminal helicase domain, and VDE lipocalin domain
A0A251RUB9, A0A251SHH5, A0A251SHI6, A0A251SI46, A0A251SI98, A0A251SLD4, A0A251T295, RUS4, A0A251UPM2, A0A251VFM9 -> DNA2/NAM7-like helicase, and 5-3 DNA helicase activity
A0A251SHH5, A0A251SI46, A0A251T295, RUS4, A0A251UPM2 -> AAA domain, and Root UVB sensitive family
A0A251RLK5, A0A251RRR6, A0A251RTA6, A0A251RTW4, A0A251RU14, A0A251RVS4, A0A251RXW5, A0A251S0L0, CKB3, CKA2, A0A251SH89, A0A251SJN2, A0A251SJW7, A0A251SK62, A0A251SKE3, A0A251SKL3, A0A251SP29, A0A251SSL5, A0A251SSN7, A0A251STN1, A0A251STT6, A0A251SUX8, A0A251SYT8, A0A251T4J6, A0A251T8P2, CKB1, A0A251TQJ9, A0A251TR15, A0A251TT28, A0A251TTA5, A0A251TTW1, A0A251TX06, A0A251TX29, A0A251U3D4, A0A251U408, A0A251U6Z7, A0A251UAJ5, A0A251UAX3, A0A251UDK1, A0A251UFJ7, A0A251UFP4, A0A251UG38, A0A251UGH5, A0A251UH84, A0A251UHS6, A0A251UHX0, A0A251URU7, A0A251UW75, A0A251V5Z4, A0A251V6S9, A0A251VAK8, A0A251VEL6, A0A251VGQ6, A0A251VH27, A0A251VH73, A0A251VIB9, A0A251VPG3, CKB4, A0A251VR52 -> Lysine-acetylated histone binding, and Protein kinase CK2 complex
A0A251RLK5, A0A251RRR6, A0A251RTA6, A0A251RTW4, A0A251RU14, A0A251RVS4, A0A251RXW5, A0A251S0L0, CKB3, CKA2, A0A251SH89, A0A251SJN2, A0A251SJW7, A0A251SK62, A0A251SKE3, A0A251SKL3, A0A251SP29, A0A251SSL5, A0A251SSN7, A0A251STN1, A0A251STT6, A0A251SUX8, A0A251SYT8, A0A251T4J6, A0A251T8P2, CKB1, A0A251TQJ9, A0A251TT28, A0A251TTA5, A0A251TTW1, A0A251TX06, A0A251TX29, A0A251U3D4, A0A251U408, A0A251UAJ5, A0A251UAX3, A0A251UDK1, A0A251UFP4, A0A251UG38, A0A251UGH5, A0A251UH84, A0A251UHS6, A0A251UHX0, A0A251URU7, A0A251UW75, A0A251V5Z4, A0A251V6S9, A0A251VEL6, A0A251VH27, A0A251VH73, A0A251VIB9, A0A251VPG3, CKB4, A0A251VR52 -> Lysine-acetylated histone binding, and Protein kinase CK2 complex
A0A251RLK5, A0A251RRR6, A0A251RTA6, A0A251RTW4, A0A251RU14, A0A251RXW5, A0A251S0L0, CKB3, CKA2, A0A251SJN2, A0A251SJW7, A0A251SKE3, A0A251SKL3, A0A251SP29, A0A251SSL5, A0A251SSN7, A0A251STN1, A0A251STT6, A0A251SUX8, A0A251SYT8, A0A251T4J6, A0A251T8P2, CKB1, A0A251TT28, A0A251TTA5, A0A251TTW1, A0A251TX06, A0A251TX29, A0A251U3D4, A0A251U408, A0A251UAJ5, A0A251UAX3, A0A251UDK1, A0A251UFP4, A0A251UG38, A0A251UGH5, A0A251UH84, A0A251UHX0, A0A251URU7, A0A251UW75, A0A251V5Z4, A0A251V6S9, A0A251VEL6, A0A251VH27, A0A251VH73, A0A251VIB9, A0A251VPG3, CKB4, A0A251VR52 -> Lysine-acetylated histone binding, and Protein kinase CK2 complex
A0A251RLK5, A0A251RRR6, A0A251RTA6, A0A251RTW4, A0A251RU14, A0A251RXW5, A0A251S0L0, CKB3, CKA2, A0A251SJN2, A0A251SKE3, A0A251SKL3, A0A251SP29, A0A251SSL5, A0A251SSN7, A0A251STT6, A0A251SUX8, A0A251SYT8, A0A251T4J6, A0A251T8P2, CKB1, A0A251TT28, A0A251TTA5, A0A251TTW1, A0A251TX06, A0A251TX29, A0A251U3D4, A0A251U408, A0A251UAJ5, A0A251UAX3, A0A251UDK1, A0A251UFP4, A0A251UG38, A0A251UGH5, A0A251UHX0, A0A251UW75, A0A251V5Z4, A0A251V6S9, A0A251VEL6, A0A251VH27, A0A251VH73, A0A251VPG3, CKB4, A0A251VR52 -> Lysine-acetylated histone binding, and Protein kinase CK2 complex
A0A251RLK5, A0A251RRR6, A0A251RTA6, A0A251RTW4, A0A251RXW5, A0A251S0L0, CKB3, CKA2, A0A251SJN2, A0A251SKL3, A0A251SP29, A0A251SSL5, A0A251SSN7, A0A251STT6, A0A251SUX8, A0A251SYT8, A0A251T4J6, A0A251T8P2, CKB1, A0A251TT28, A0A251TTA5, A0A251TTW1, A0A251TX06, A0A251TX29, A0A251U3D4, A0A251U408, A0A251UAJ5, A0A251UAX3, A0A251UFP4, A0A251UG38, A0A251UGH5, A0A251UHX0, A0A251UW75, A0A251V5Z4, A0A251V6S9, A0A251VH27, A0A251VPG3, CKB4, A0A251VR52 -> Protein kinase CK2 complex, and Lysine-acetylated histone binding
A0A251RLK5, A0A251RTA6, A0A251RTW4, A0A251RXW5, A0A251S0L0, CKB3, CKA2, A0A251SJN2, A0A251SKL3, A0A251SSL5, A0A251SSN7, A0A251SUX8, A0A251SYT8, A0A251T4J6, A0A251T8P2, CKB1, A0A251TTA5, A0A251TTW1, A0A251TX06, A0A251TX29, A0A251U3D4, A0A251U408, A0A251UAJ5, A0A251UAX3, A0A251UFP4, A0A251UG38, A0A251UGH5, A0A251UHX0, A0A251V5Z4, A0A251V6S9, A0A251VH27, A0A251VPG3, CKB4, A0A251VR52 -> Protein kinase CK2 complex, and Lysine-acetylated histone binding
A0A251RLK5, A0A251RXW5, A0A251S0L0, CKB3, CKA2, A0A251SJN2, A0A251SSL5, A0A251SSN7, A0A251SUX8, A0A251SYT8, CKB1, A0A251TTA5, A0A251TTW1, A0A251TX29, A0A251U408, A0A251UAJ5, A0A251UAX3, A0A251UFP4, A0A251UG38, A0A251UGH5, A0A251UHX0, A0A251V6S9, A0A251VH27, A0A251VPG3, CKB4, A0A251VR52 -> Protein kinase CK2 complex, and Lysine-acetylated histone binding
A0A251RLK5, A0A251RXW5, CKB3, CKA2, A0A251SJN2, A0A251SSL5, A0A251SSN7, A0A251SUX8, A0A251SYT8, CKB1, A0A251TTW1, A0A251TX29, A0A251UAJ5, A0A251UAX3, A0A251UFP4, A0A251UG38, A0A251UGH5, A0A251V6S9, A0A251VPG3, CKB4, A0A251VR52 -> Protein kinase CK2 complex, and Lysine-acetylated histone binding
A0A251RLK5, A0A251RXW5, CKB3, CKA2, A0A251SJN2, A0A251SSL5, A0A251SYT8, CKB1, A0A251TTW1, A0A251UAJ5, A0A251UFP4, A0A251UG38, A0A251UGH5, A0A251V6S9, A0A251VPG3, CKB4 -> Protein kinase CK2 complex, and Chromodomain-helicase-DNA-binding protein 1-like, C-terminal domain
A0A251RLK5, A0A251RXW5, CKB3, CKA2, A0A251SJN2, CKB1, A0A251TTW1, A0A251UFP4, A0A251UG38, A0A251UGH5, CKB4 -> Protein kinase CK2 complex
A0A251RLK5, CKA2, A0A251TTW1, A0A251UFP4, A0A251UG38, CKB4 -> Protein kinase CK2 complex
LUH, A0A251RL44, A0A251RP75, A0A251RXU1, A0A251RYI0, A0A251RYM5, A0A251S1Z5, A0A251S605, A0A251S7S5, A0A251SB12, A0A251SDY3, A0A251SQF5, A0A251T3T0, A0A251T405, A0A251T6A0, A0A251T6G6, A0A251T8X3, A0A251T931, A0A251T988, A0A251TFC4, A0A251TFQ2, A0A251TGL3, A0A251TIV1, A0A251TK88, A0A251TLS2, A0A251TRH7, A0A251TYJ3, A0A251U0A4, A0A251U2H1, A0A251U774, A0A251U8B4, A0A251U9K7, A0A251UB06, A0A251UE65, A0A251UEA4, A0A251UGT0, A0A251UHV3, A0A251UJX7, A0A251UM98, A0A251UR83, A0A251UTC9, A0A251UTY7, A0A251UU24, A0A251UVP9, A0A251UW62, A0A251UWZ2, A0A251V2Z8, A0A251V3A5, VIP3, A0A251V5R7, A0A251V5Y0, A0A251V921, A0A251VF18, A0A251VGJ3, A0A251VIX4, A0A251VKA4, A0A251VND6, A0A251VPV7, A0A251VQ86, A0A251VRI6 -> Mixed, incl. Protein JINGUBANG-like, and WD repeat-containing protein WDR44/Dgr2
LUH, A0A251RL44, A0A251RP75, A0A251RXU1, A0A251RYI0, A0A251RYM5, A0A251S1Z5, A0A251S605, A0A251S7S5, A0A251SB12, A0A251SQF5, A0A251T3T0, A0A251T405, A0A251T6A0, A0A251T6G6, A0A251T8X3, A0A251T931, A0A251T988, A0A251TFC4, A0A251TFQ2, A0A251TGL3, A0A251TIV1, A0A251TK88, A0A251TLS2, A0A251TRH7, A0A251TYJ3, A0A251U0A4, A0A251U2H1, A0A251U774, A0A251U8B4, A0A251U9K7, A0A251UB06, A0A251UE65, A0A251UGT0, A0A251UHV3, A0A251UJX7, A0A251UM98, A0A251UR83, A0A251UTC9, A0A251UU24, A0A251UVP9, A0A251UW62, A0A251UWZ2, A0A251V2Z8, A0A251V3A5, VIP3, A0A251V5Y0, A0A251V921, A0A251VGJ3, A0A251VIX4, A0A251VKA4, A0A251VND6, A0A251VPV7, A0A251VQ86, A0A251VRI6 -> Protein JINGUBANG-like, and WD repeat-containing protein WDR44/Dgr2
LUH, A0A251RL44, A0A251RP75, A0A251RXU1, A0A251RYM5, A0A251S1Z5, A0A251S605, A0A251S7S5, A0A251SB12, A0A251SQF5, A0A251T3T0, A0A251T405, A0A251T6A0, A0A251T6G6, A0A251T8X3, A0A251T931, A0A251T988, A0A251TFC4, A0A251TFQ2, A0A251TGL3, A0A251TIV1, A0A251TK88, A0A251TLS2, A0A251TRH7, A0A251TYJ3, A0A251U0A4, A0A251U2H1, A0A251U774, A0A251U9K7, A0A251UB06, A0A251UE65, A0A251UGT0, A0A251UHV3, A0A251UJX7, A0A251UM98, A0A251UR83, A0A251UVP9, A0A251UW62, A0A251UWZ2, A0A251V2Z8, A0A251V3A5, VIP3, A0A251V5Y0, A0A251V921, A0A251VGJ3, A0A251VIX4, A0A251VKA4, A0A251VND6, A0A251VPV7, A0A251VQ86 -> Protein JINGUBANG-like, and WD repeat-containing protein WDR44/Dgr2
LUH, A0A251RL44, A0A251RP75, A0A251RXU1, A0A251RYM5, A0A251S1Z5, A0A251S605, A0A251S7S5, A0A251SB12, A0A251SQF5, A0A251T3T0, A0A251T6A0, A0A251T6G6, A0A251T8X3, A0A251T988, A0A251TFC4, A0A251TFQ2, A0A251TGL3, A0A251TK88, A0A251TLS2, A0A251TRH7, A0A251TYJ3, A0A251U0A4, A0A251U2H1, A0A251U774, A0A251UB06, A0A251UE65, A0A251UGT0, A0A251UHV3, A0A251UJX7, A0A251UM98, A0A251UR83, A0A251UVP9, A0A251UW62, A0A251UWZ2, A0A251V2Z8, VIP3, A0A251V5Y0, A0A251V921, A0A251VGJ3, A0A251VIX4, A0A251VKA4, A0A251VND6, A0A251VPV7 -> Protein JINGUBANG-like, and WD repeat-containing protein WDR44/Dgr2
LUH, A0A251RL44, A0A251RP75, A0A251RXU1, A0A251RYM5, A0A251S1Z5, A0A251S605, A0A251S7S5, A0A251SB12, A0A251SQF5, A0A251T3T0, A0A251T6A0, A0A251T6G6, A0A251T8X3, A0A251T988, A0A251TFC4, A0A251TGL3, A0A251TK88, A0A251TRH7, A0A251TYJ3, A0A251U0A4, A0A251U2H1, A0A251U774, A0A251UB06, A0A251UE65, A0A251UGT0, A0A251UHV3, A0A251UJX7, A0A251UM98, A0A251UR83, A0A251UVP9, A0A251UW62, A0A251UWZ2, A0A251V2Z8, VIP3, A0A251V921, A0A251VGJ3, A0A251VIX4, A0A251VND6 -> Protein JINGUBANG-like, and WD repeat-containing protein WDR44/Dgr2
LUH, A0A251RL44, A0A251RP75, A0A251RYM5, A0A251S1Z5, A0A251S605, A0A251S7S5, A0A251SB12, A0A251SQF5, A0A251T6A0, A0A251T6G6, A0A251T988, A0A251TFC4, A0A251TGL3, A0A251TK88, A0A251TRH7, A0A251TYJ3, A0A251U0A4, A0A251U2H1, A0A251U774, A0A251UB06, A0A251UE65, A0A251UGT0, A0A251UHV3, A0A251UJX7, A0A251UR83, A0A251UVP9, A0A251UW62, A0A251UWZ2, VIP3, A0A251V921, A0A251VGJ3, A0A251VIX4, A0A251VND6 -> Mixed, incl. Protein JINGUBANG-like, and WD repeat-containing protein WDR44/Dgr2
LUH, A0A251RL44, A0A251RP75, A0A251RYM5, A0A251S605, A0A251S7S5, A0A251SQF5, A0A251T6A0, A0A251T6G6, A0A251T988, A0A251TFC4, A0A251TGL3, A0A251TK88, A0A251TRH7, A0A251TYJ3, A0A251U0A4, A0A251U2H1, A0A251U774, A0A251UGT0, A0A251UHV3, A0A251UJX7, A0A251UR83, A0A251UVP9, A0A251UWZ2, VIP3, A0A251V921, A0A251VGJ3, A0A251VIX4, A0A251VND6 -> Mixed, incl. Protein JINGUBANG-like, and Transcriptional corepressor LEUNIG-like
LUH, A0A251RL44, A0A251RP75, A0A251S605, A0A251S7S5, A0A251SQF5, A0A251T6A0, A0A251T988, A0A251TFC4, A0A251TGL3, A0A251TRH7, A0A251TYJ3, A0A251U0A4, A0A251U2H1, A0A251U774, A0A251UGT0, A0A251UHV3, A0A251UJX7, A0A251UVP9, A0A251V921, A0A251VIX4, A0A251VND6 -> Mixed, incl. Transcriptional corepressor LEUNIG-like, and Protein JINGUBANG-like
LUH, A0A251RL44, A0A251RP75, A0A251S605, A0A251S7S5, A0A251SQF5, A0A251T6A0, A0A251TFC4, A0A251TRH7, A0A251TYJ3, A0A251U0A4, A0A251UGT0, A0A251UVP9, A0A251V921, A0A251VIX4 -> Transcriptional corepressor LEUNIG-like, and Protein JINGUBANG-like
A0A251S605, A0A251SQF5, A0A251T6A0, A0A251TFC4, A0A251TRH7, A0A251TYJ3, A0A251U0A4, A0A251UGT0, A0A251UVP9, A0A251V921 -> Transcriptional corepressor LEUNIG-like, and Protein JINGUBANG-like
A0A251S605, A0A251SQF5, A0A251TYJ3, A0A251UGT0, A0A251UVP9 -> Transcriptional corepressor LEUNIG-like, and Protein JINGUBANG-like
A0A251T6A0, A0A251TFC4, A0A251TRH7, A0A251U0A4, A0A251V921 -> Transcriptional corepressor LEUNIG-like, and Protein JINGUBANG-like
LUH, A0A251RL44, A0A251RP75, A0A251S7S5, A0A251VIX4 -> Transcriptional corepressor LEUNIG-like, and Protein JINGUBANG-like
A0A251RYM5, A0A251T6G6, A0A251TK88, VIP3, A0A251VGJ3 -> Regulation of wax biosynthetic process, and Protein JINGUBANG-like
A0A251RW56, A0A251S1P7, A0A251SNV5, A0A251TZH8, A0A251UAR0, A0A251V9X5, A0A251VCX5, A0A251VR06 -> SMN complex, and TGF-beta receptor signaling activates SMADs
A0A251U654, A0A251U7B2, A0A251U826, A0A251UCV8, TGH -> U6 snRNA 3-end processing, and Primary miRNA binding
A0A251S9R2, A0A251SPN9, LUG, YAB3-2, A0A251VJ76 -> Response to silver ion, and HMG-box domain
